# nucleotide metabolism > salvage > NUDIX hydrolases

Organism: Eucalyptus grandis
Source: MapMan bin assignment (MapMan 3, Phytozome 201)

Genes assigned to this bin (34):
- EUGRSUZ_H00856
- EUGRSUZ_H00859
- EUGRSUZ_H00864
- EUGRSUZ_H00871
- EUGRSUZ_H00873
- EUGRSUZ_L02311
- EUGRSUZ_L02591
- EUGRSUZ_L03265
- LOC104416331 (nudix hydrolase 7)
- LOC104416335 (nudix hydrolase 7)
- LOC104416440 (nudix hydrolase 2)
- LOC104422532 (nudix hydrolase 9)
- LOC104425847 (nudix hydrolase 18, mitochondrial)
- LOC104430855 (nudix hydrolase 7-like)
- LOC104441943 (nudix hydrolase 8)
- LOC104442632 (nudix hydrolase 15, mitochondrial)
- LOC104443648 (nudix hydrolase 8)
- LOC104443751 (nudix hydrolase 14, chloroplastic)
- LOC104444121 (nudix hydrolase 16, mitochondrial)
- LOC104445049 (nudix hydrolase 20, chloroplastic)
- LOC104449124 (nudix hydrolase 10)
- LOC104449730 (nudix hydrolase 17, mitochondrial)
- LOC104453161 (nudix hydrolase 15, mitochondrial)
- LOC104453518 (nudix hydrolase 12, mitochondrial)
- LOC104456588 (nudix hydrolase 7)
- LOC104456590 (uncharacterized LOC104456590)
- LOC104456592 (nudix hydrolase 7)
- LOC104456594 (nudix hydrolase 7)
- LOC104456595 (nudix hydrolase 7)
- XM_030622845.1
- XM_030624521.1
- XM_030631763.1
- XM_030635033.1
- XM_030645187.1

Identifier: 23.3.3
Parent bin: nucleotide metabolism > salvage
